Pathway: Ascorbate and aldarate metabolism - Aquisphaera giovannonii
KEGG pathway agv00053
Organism: Aquisphaera giovannonii (Prokaryotes > Bacteria > Planctomycetota > Aquisphaera)
The steps and any description are KEGG's general ones. This genome's genes are matched to them by orthology.
Class: Metabolism > Carbohydrate metabolism

UDP-GlcA/GalA biosynthesis, UDP-Glc => UDP-GlcA => UDP-GalA (module M00999, complete in this genome):
1. UDP-glucose => UDP-glucuronate. UDP-glucose + H2O + 2 NAD+ <=> UDP-glucuronate + 2 NADH + 2 H+ (R00286, EC 1.1.1.22). Catalysed by UDPglucose 6-dehydrogenase: tuaD_1 (OJF2_02600), tuaD_2 (OJF2_27540).
2. UDP-glucuronate <=> UDP-D-galacturonate (R01385, EC 5.1.3.6). Catalysed by UDP-glucuronate 4-epimerase: OJF2_59890.

Further reactions:
D-Glucuronate <=> L-Gulonate. L-Gulonate + NADP+ <=> D-Glucuronate + NADPH + H+ (R01481, EC 1.1.1.2). Catalysed by alcohol dehydrogenase (NADP+): OJF2_26880.
L-Gulonate <=> L-Gulono-1,4-lactone. L-Gulono-1,4-lactone + H2O <=> L-Gulonate (R02933, EC 3.1.1.17). Catalysed by gluconolactonase: gnl_1 (OJF2_11740), gnl_2 (OJF2_30920), gnl_3 (OJF2_60650).
L-Xylulose 5-phosphate => L-Ribulose 5-phosphate. L-Ribulose 5-phosphate <=> L-Xylulose 5-phosphate (R03244, EC 5.1.3.22). Catalysed by L-ribulose-5-phosphate 3-epimerase: OJF2_18750, asbF_2 (OJF2_68350), ulaE_3 (OJF2_69250).
myo-Inositol => D-Glucuronate. myo-Inositol + Oxygen <=> D-Glucuronate + H2O (R01184, EC 1.13.99.1). Catalysed by inositol oxygenase: OJF2_75790.
D-Glucuronolactone <=> D-Glucarate. D-Glucuronolactone + NAD+ + 2 H2O <=> D-Glucarate + NADH + H+ (R02957, EC 1.2.1.3). Catalysed by aldehyde dehydrogenase (NAD+): betB (OJF2_56630).
2,5-Dioxopentanoate <=> 2-Oxoglutarate. 2,5-Dioxopentanoate + NADP+ + H2O <=> 2-Oxoglutarate + NADPH + H+ (R00264, EC 1.2.1.3). Catalysed by aldehyde dehydrogenase (NAD+): betB.
D-Galactaro-1,4-lactone <=> 5-Dehydro-4-deoxy-D-glucarate (R10847, EC 5.5.1.27). Catalysed by D-galactarolactone cycloisomerase: yitF (OJF2_00180).
2-Dehydro-3-deoxy-D-xylonate <=> 2,5-Dioxopentanoate. 2-Dehydro-3-deoxy-D-xylonate <=> 2,5-Dioxopentanoate + H2O (R09186, EC 4.2.1.141). Catalysed by 2-dehydro-3-deoxy-D-arabinonate dehydratase: OJF2_22150.

Modules complete in this genome:
UDP-GlcA/GalA biosynthesis, UDP-Glc => UDP-GlcA => UDP-GalA (M00999)
